Organism: Tritonibacter multivorans. Proteins placed by automatic annotation (unreviewed entries).

Sub-pathway: XMP from xanthine
Step 1 of 1: xanthine phosphoribosyltransferase (EC 2.4.2.22); hypoxanthine phosphoribosyltransferase (EC 2.4.2.8). Genes: gpt (TRM7557_03606, A0A0P1GIJ9)
  XMP + diphosphate = xanthine + 5-phospho-alpha-D-ribose 1-diphosphate [RHEA:10800]
  GMP + diphosphate = guanine + 5-phospho-alpha-D-ribose 1-diphosphate [RHEA:25424]
  IMP + diphosphate = hypoxanthine + 5-phospho-alpha-D-ribose 1-diphosphate [RHEA:17973]

Pathway: XMP biosynthesis via salvage pathway (purine metabolism) in Tritonibacter multivorans.
